Cagra.2381s0005 targets
Capsella grandiflora, PlantRegMap

Method: promoter motif matches that lie in conserved elements or pass the FunTFBS conservation filter

Targets with a functional binding site (FunTFBS) (19):
Cagra.12804s0002, Cagra.6845s0051, Cagra.1194s0013, Cagra.2771s0001, Cagra.1189s0057, Cagra.0596s0046, Cagra.10840s0008, Cagra.1742s0047, Cagra.0596s0047, Cagra.1914s0014, Cagra.0736s0024, Cagra.0239s0059, Cagra.1232s0004, Cagra.3517s0004, Cagra.0050s0023, Cagra.2350s0111, Cagra.3519s0014, Cagra.10726s0003, Cagra.1671s0336

Targets with a motif in a conserved element (125):
Cagra.0003s0018, Cagra.0050s0124, Cagra.0050s0125, Cagra.0053s0019, Cagra.0084s0052, Cagra.0096s0087, Cagra.0133s0081, Cagra.0147s0001, Cagra.0149s0007, Cagra.0154s0025, Cagra.0228s0001, Cagra.0248s0059, Cagra.0259s0005, Cagra.0334s0013, Cagra.0342s0008, Cagra.0352s0026, Cagra.0380s0041, Cagra.0381s0006, Cagra.0402s0017, Cagra.0402s0029, Cagra.0402s0083, Cagra.0430s0054, Cagra.0430s0055, Cagra.0434s0050, Cagra.0434s0051,
Cagra.0483s0064, Cagra.0487s0012, Cagra.0569s0001, Cagra.0578s0092, Cagra.0612s0075, Cagra.0612s0088, Cagra.0613s0005, Cagra.0712s0033, Cagra.0753s0032, Cagra.0802s0002, Cagra.0802s0003, Cagra.0824s0092, Cagra.0839s0007, Cagra.0844s0018, Cagra.0876s0032, Cagra.0876s0033, Cagra.0922s0010, Cagra.0926s0081, Cagra.0946s0026, Cagra.0952s0003, Cagra.0993s0017, Cagra.0993s0047, Cagra.1013s0069, Cagra.10198s0002, Cagra.10399s0009,
Cagra.10427s0038, Cagra.11254s0005, Cagra.1125s0007, Cagra.1131s0025, Cagra.1157s0007, Cagra.1194s0019, Cagra.1226s0016, Cagra.12385s0012, Cagra.1398s0012, Cagra.1418s0001, Cagra.15463s0001, Cagra.1618s0010, Cagra.1626s0040, Cagra.1629s0089, Cagra.1642s0003, Cagra.1655s0006, Cagra.1659s0006, Cagra.1671s0001, Cagra.1671s0068, Cagra.1671s0142, Cagra.1671s0143, Cagra.1671s0185, Cagra.1671s0188, Cagra.1696s0002, Cagra.1718s0008,
Cagra.1718s0011, Cagra.1725s0091, Cagra.1725s0124, Cagra.1822s0013, Cagra.1822s0020, Cagra.1961s0076, Cagra.1968s0132, Cagra.2007s0047, Cagra.2179s0027, Cagra.2235s0028, Cagra.2235s0029, Cagra.2238s0039, Cagra.2238s0067, Cagra.2238s0068, Cagra.2238s0109, Cagra.23907s0015, Cagra.2455s0006, Cagra.2495s0008, Cagra.2515s0034, Cagra.2654s0006, Cagra.2657s0001, Cagra.2675s0009, Cagra.2767s0015, Cagra.2961s0025, Cagra.3132s0023,
Cagra.3166s0005, Cagra.3166s0010, Cagra.3166s0011, Cagra.3217s0004, Cagra.3343s0005, Cagra.3356s0046, Cagra.3356s0047, Cagra.3373s0024, Cagra.3501s0075, Cagra.3527s0039, Cagra.3793s0004, Cagra.4063s0002, Cagra.4138s0033, Cagra.4326s0010, Cagra.4849s0004, Cagra.4909s0042, Cagra.5070s0022, Cagra.5650s0006, Cagra.6160s0035, Cagra.6400s0009, Cagra.6745s0002, Cagra.6845s0027, Cagra.7053s0002, Cagra.7974s0010, Cagra.8436s0004
